A KEGG organism pathway
Organism: Jannaschia ovalis (Prokaryotes > Bacteria > Alphaproteobacteria > Jannaschia)
Projected from a reference pathway through KEGG orthologs, so not all of it need apply to this organism.
Only part of this genome's gene assignments is listed here.

Reaction sequence 1 (genes listed for only part of it)
1. Malonyl-[acyl-carrier protein] => Malonyl-[acp] methyl ester. Reaction R09543.
2. Malonyl-[acp] methyl ester => 3-Ketoglutaryl-[acp] methyl ester. Malonyl-[acp] methyl ester + Malonyl-[acyl-carrier protein] <=> 3-Ketoglutaryl-[acp] methyl ester + CO2 + Acyl-carrier protein (R10115, EC 2.3.1.179, 2.3.1.41). Catalysed by 3-oxoacyl-[acyl-carrier-protein] synthase I: fabB (P8627_05840); 3-oxoacyl-[acyl-carrier-protein] synthase II: fabF (P8627_15190).
3. 3-Ketoglutaryl-[acp] methyl ester => 3-Hydroxyglutaryl-[acp] methyl ester. 3-Ketoglutaryl-[acp] methyl ester + NADPH + H+ <=> 3-Hydroxyglutaryl-[acp] methyl ester + NADP+ (R10116, EC 1.1.1.100). Catalysed by 3-oxoacyl-[acyl-carrier protein] reductase: P8627_11895.
4. 3-Hydroxyglutaryl-[acp] methyl ester => Enoylglutaryl-[acp] methyl ester. 3-Hydroxyglutaryl-[acp] methyl ester <=> Enoylglutaryl-[acp] methyl ester + H2O (R10117, EC 4.2.1.59). Catalysed by 3-hydroxyacyl-[acyl-carrier-protein] dehydratase: fabZ (P8627_00315).
5. Enoylglutaryl-[acp] methyl ester => Glutaryl-[acp] methyl ester. Reaction R10118.
6. Glutaryl-[acp] methyl ester => 3-Ketopimeloyl-[acp] methyl ester. Glutaryl-[acp] methyl ester + Malonyl-[acyl-carrier protein] <=> 3-Ketopimeloyl-[acp] methyl ester + CO2 + Acyl-carrier protein (R10119, EC 2.3.1.179, 2.3.1.41). Catalysed by 3-oxoacyl-[acyl-carrier-protein] synthase I: fabB; 3-oxoacyl-[acyl-carrier-protein] synthase II: fabF.
7. 3-Ketopimeloyl-[acp] methyl ester => 3-Hydroxypimeloyl-[acp] methyl ester. 3-Ketopimeloyl-[acp] methyl ester + NADPH + H+ <=> 3-Hydroxypimeloyl-[acp] methyl ester + NADP+ (R10120, EC 1.1.1.100). Catalysed by 3-oxoacyl-[acyl-carrier protein] reductase: P8627_11895.
8. 3-Hydroxypimeloyl-[acp] methyl ester => Enoylpimeloyl-[acp] methyl ester. 3-Hydroxypimeloyl-[acp] methyl ester <=> Enoylpimeloyl-[acp] methyl ester + H2O (R10121, EC 4.2.1.59). Catalysed by 3-hydroxyacyl-[acyl-carrier-protein] dehydratase: fabZ.
9. Enoylpimeloyl-[acp] methyl ester => Pimeloyl-[acyl-carrier protein] methyl ester. Reaction R10122.
10. Pimeloyl-[acyl-carrier protein] methyl ester => Pimeloyl-[acyl-carrier protein]. Reaction R09725.

The pathway described above: Biotin metabolism - Jannaschia ovalis
KEGG pathway jov00780
Class: Metabolism > Metabolism of cofactors and vitamins

Biotin (vitamin H or vitamin B7) is the essential cofactor of biotin-dependent carboxylases, such as pyruvate carboxylase and acetyl-CoA carboxylase. Mammals cannot synthesize biotin, while in bacteria, fungi, and plants it is synthesized from pimelate thioester through different pathways. In E. coli and many organisms, pimelate thioester is derived from malonyl-ACP. The pathway starts with the methylation to malonyl-ACP methyl ester, followed by the fatty acid chain elongation cycle to form pimeloyl-ACP methyl ester, which is then demethylated to form pimeloyl-ACP. Pimeloyl-ACP is converted to biotin through the final four steps in the biotin bicyclic ring assembly, which are conserved among biotin-producing organisms. In B. subtilis, biotin is derived from pimeloyl-ACP formed by oxidative cleavage of long-chain acyl-ACPs. Some bacteria synthesize biotin from pimeloyl-CoA derived from pimelate. Biotin is covalently attached to biotin-dependent carboxylase by biotin protein ligase, also known as holocarboxylase synthase in mammals, to form an active holocarboxylase. After degradation of the biotinylated carboxylase into biocytin, it is further degraded by biotinidase to release free biotin, which is recycled in holocarboxylase synthesis. Biotin is catabolized by beta-oxidation of the valeric acid side chain or oxidation of sulfur in the heterocyclic ring.
